# Vitamin B6 metabolism - Toxoplasma gondii
KEGG pathway tgo00750
Organism: Toxoplasma gondii (Eukaryotes > Protists > Alveolates > Apicomplexans)
Projected from a reference pathway through KEGG orthologs, so not all of it need apply to this organism.
Class: Metabolism > Metabolism of cofactors and vitamins

[Reactions]
- 2-Oxo-3-hydroxy-4-phosphobutanoate <=> O-Phospho-4-hydroxy-L-threonine. O-Phospho-4-hydroxy-L-threonine + 2-Oxoglutarate <=> 2-Oxo-3-hydroxy-4-phosphobutanoate + L-Glutamate (R05085, EC 2.6.1.52). Catalysed by phosphoserine aminotransferase: TGME49_218780 (7893537).
- D-Ribose 5-phosphate + D-Glyceraldehyde 3-phosphate + L-Glutamine => Pyridoxal phosphate. D-Ribose 5-phosphate + D-Glyceraldehyde 3-phosphate + L-Glutamine <=> Pyridoxal phosphate + L-Glutamate + 3 H2O + Orthophosphate (R10089, EC 4.3.3.6). Catalysed by pyridoxal 5'-phosphate synthase pdxS subunit: TGME49_237140 (7899150); pyridoxal 5'-phosphate synthase pdxT subunit: TGME49_281490 (7898586).
- O-Phospho-4-hydroxy-L-threonine => 4-Hydroxy-L-threonine. O-Phospho-4-hydroxy-L-threonine + H2O <=> 4-Hydroxy-L-threonine + Orthophosphate (R05086, EC 4.2.3.1). Catalysed by threonine synthase: TGME49_220840 (7895222).

[Modules complete in this genome]
- Pyridoxal phosphate biosynthesis, R5P + glyceraldehyde-3P + glutamine => pyridoxal-P (M00916)
